N-acetylneuraminate metabolism in Hippocampus comes

Class: Amino-sugar metabolism. Proteins placed by automatic annotation (unreviewed entries).

Member: N-acylneuraminate cytidylyltransferase (EC 2.7.7.43). Genes: ENSHCOG00000015666.1 (A0A3Q2Y4U4)
  an N-acylneuraminate + CTP = a CMP-N-acyl-beta-neuraminate + diphosphate [RHEA:11344]
